Organism: Davidia involucrata
Source: MapMan bin assignment (PLAZA 5.0)

Genes assigned to this bin (1):
- Dinv37758

MapMan bin: DNA damage response > photoreactivation > class II photolyase (PHR1)
Identifier: 14.9.2
Parent bin: DNA damage response > photoreactivation
